One subsystem of Hypericibacter-adhaerens (paromita98/RECONSTRUCTION-OF-GENOME-SCALE-METABOLIC-MODEL), a genome-scale metabolic model of Hypericibacter adhaerens: 21 reactions and 4 genes.

reaction | equation | compartment | EC | gene rule | PMID
Ethanol:NAD+ oxidoreductase | NAD + Ethanol <-> H+ + NADH + Acetaldehyde | cytosol | 1.1.1.1 | NZ_CP042582_1_1403109_1404215 | -
Glycerol:NAD+ oxidoreductase | NAD + Glycerol <-> H+ + NADH + D-Glyceraldehyde | cytosol | 1.1.1.21, 1.1.1.139 | NZ_CP042582_1_1403109_1404215 or NZ_CP042582_1_4538686_4539510 or NZ_CP042582_1_4682220_4681402 | -
L-Leucine:2-oxoglutarate aminotransferase | 2-Oxoglutarate + L-Leucine <-> L-Glutamate + 4MOP | cytosol | 2.6.1.42 | NZ_CP042582_1_1066852_1067685 | -
L-Valine:2-oxoglutarate aminotransferase | 2-Oxoglutarate + L-Valine <-> L-Glutamate + 3-Methyl-2-oxobutanoate | cytosol | 2.6.1.42 | NZ_CP042582_1_1066852_1067685 | -
L-Isoleucine:2-oxoglutarate aminotransferase | 2-Oxoglutarate + L-Isoleucine <-> L-Glutamate + 3MOP | cytosol | 2.6.1.42 | NZ_CP042582_1_1066852_1067685 | -
(3S)-3-Methyl-2-oxopentanoate carboxy-lyase | H+ + 3MOP -> CO2 + 2-Methylbutanal | cytosol | 4.1.1.72 | - | -
Retinol:NAD+ oxidoreductase | NAD + Retinol <-> H+ + NADH + Retinal | cytosol | 1.1.1.1 | NZ_CP042582_1_1403109_1404215 | -
Propane-1,3-diol:NAD+ 1-oxidoreductase | H+ + NADH + Propanal <-> NAD + Optal | cytosol | 1.1.1.1 | NZ_CP042582_1_1403109_1404215 | -
Phenylethylalcohol:NAD+ oxidoreductase | NAD + 2-phenylethanol <-> H+ + NADH + alpha-Tolualdehyde | cytosol | 1.1.1.1 | NZ_CP042582_1_1403109_1404215 | -
4-Hydroxyphenylethanol:NAD+ oxidoreductase | NAD + Tyrosol <-> H+ + NADH + 4-Hydroxyphenylacetaldehyde | cytosol | 1.1.1.1 | NZ_CP042582_1_1403109_1404215 | -
rxn03282 | NAD + 5beta-Cholestane-3alpha,7alpha,26-triol <-> H+ + NADH + 3alpha,7alpha-Dihydroxy-5beta-cholestan-26-al | cytosol | 1.1.1.1 | NZ_CP042582_1_1403109_1404215 | -
3,4-Dihydroxyphenylethyleneglycol:NAD+ oxidoreductase | NAD + 3,4-Dihydroxyphenylethyleneglycol <-> H+ + NADH + 3,4-Dihydroxymandelaldehyde | cytosol | 1.1.1.1 | NZ_CP042582_1_1403109_1404215 | -
3-Methylbutanol:NAD(P) oxidoreductase | NAD + Isoamyl alcohol <-> H+ + NADH + 3-Methylbutanal | cytosol | 1.1.1.1 | NZ_CP042582_1_1403109_1404215 | -
1-hydroxymethylnaphthalene:NAD+ oxidoreductase | NAD + 1-Naphthalenemethanol <-> H+ + NADH + 1-Naphthaldehyde | cytosol | 1.1.1.1 | NZ_CP042582_1_1403109_1404215 | -
(2-naphthyl)methanol:NAD+ oxidoreductase | NAD + (2-Naphthyl)methanol <-> H+ + NADH + 2-Naphthaldehyde | cytosol | 1.1.1.1 | NZ_CP042582_1_1403109_1404215 | -
Trichloroethanol:NAD+ oxidoreductase | H+ + NADH + Chloral hydrate -> H2O + NAD + Trichloroethanol | cytosol | 1.1.1.1 | NZ_CP042582_1_1403109_1404215 | -
alcophosphamide:NAD+ oxidoreductase | H+ + NADH + Aldophosphamide <-> NAD + Alcophosphamide | cytosol | 1.1.1.1 | NZ_CP042582_1_1403109_1404215 | -
2-phenyl-1,3-propanediol monocarbamate:NAD+ oxidoreductase | NAD + 2-Phenyl-1,3-propanediol monocarbamate <-> H+ + NADH + 3-Carbamoyl-2-phenylpropionaldehyde | cytosol | 1.1.1.1 | NZ_CP042582_1_1403109_1404215 | -
4-hydroxy-5-phenyltetrahydro-1,3-oxazin-2-one:NAD+ oxidoreductase | NAD + 4-Hydroxy-5-phenyltetrahydro-1,3-oxazin-2-one <-> H+ + NADH + 5-Phenyl-1,3-oxazinane-2,4-dione | cytosol | 1.1.1.1 | NZ_CP042582_1_1403109_1404215 | -
trans-3-Chloro-2-propene-1-ol:NAD+ oxidoreductase | NAD + trans-3-Chloro-2-propene-1-ol <-> H+ + NADH + 3-Chloroallyl aldehyde | cytosol | 1.1.1.1 | NZ_CP042582_1_1403109_1404215 | -
cis-3-Chloro-2-propene-1-ol:NAD+ oxidoreductase | NAD + cis-3-Chloro-2-propene-1-ol <-> H+ + NADH + cis-3-Chloroallyl aldehyde | cytosol | 1.1.1.1 | NZ_CP042582_1_1403109_1404215 | -

Subsystem: L-valine degradation II